Selenocysteinyl-tRNA(Sec) biosynthesis in Strigops habroptila

Class: Aminoacyl-tRNA biosynthesis. Proteins placed by automatic annotation (unreviewed entries).

Sub-pathway: selenocysteinyl-tRNA(Sec) from L-seryl-tRNA(Sec) (archaeal/eukaryal route)
Step 2 of 2: O-phospho-L-seryl-tRNA(Sec):L-selenocysteinyl-tRNA synthase (EC 2.9.1.2). Genes: SEPSECS (A0A672V0G2)
  O-phospho-L-seryl-tRNA(Sec) + selenophosphate + H2O = L-selenocysteinyl-tRNA(Sec) + 2 phosphate [RHEA:25041]
